# Coenzyme metabolism > NAD/NADP biosynthesis > de-novo pathway > quinolinate phosphoribosyl transferase

Organism: Cardamine hirsuta
Source: MapMan bin assignment (PLAZA 5.0)

Genes assigned to this bin (1):
- CARHR143870

Identifier: 7.9.1.3
Parent bin: Coenzyme metabolism > NAD/NADP biosynthesis > de-novo pathway
